Pathway: Degradation of flavonoids - Microbulbifer pacificus
KEGG pathway mpaf00946
Organism: Microbulbifer pacificus (Prokaryotes > Bacteria > other Gammaproteobacteria > Microbulbifer)
Genes are placed on KEGG's reference pathway by orthology. The organism may not use every step.
Class: Metabolism > Biosynthesis of other secondary metabolites

[Reactions]
- Daidzin => Daidzein. Daidzin + H2O <=> Daidzein + beta-D-Glucose (R13051, EC 3.2.1.21). Catalysed by beta-glucosidase: R5R33_07040.
- Genistin => Genistein. Genistin + H2O <=> Genistein + beta-D-Glucose (R13052, EC 3.2.1.21). Catalysed by beta-glucosidase: R5R33_07040.
- Isoquercitrin => Quercetin. Isoquercitrin + H2O <=> Quercetin + beta-D-Glucose (R13065, EC 3.2.1.21). Catalysed by beta-glucosidase: R5R33_07040.
- Naringenin 7-O-beta-D-glucoside => Naringenin. Naringenin 7-O-beta-D-glucoside + H2O <=> Naringenin + beta-D-Glucose (R13081, EC 3.2.1.21). Catalysed by beta-glucosidase: R5R33_07040.
